A KEGG organism pathway
Organism: Lysinibacter sp. HNR (Prokaryotes > Bacteria > Actinomycetota > Lysinibacter)
Genes are placed on KEGG's reference pathway by orthology. The organism may not use every step.
Only part of this genome's gene assignments is listed here.

[Interactions and regulation (reference wiring, genes placed by orthology)]
FrondiHNR_03995 [lpxA] activates KDO2-lipid A.

[Genes]
FrondiHNR_03995: acyl-ACP--UDP-N-acetylglucosamine O-acyltransferase [K00677; EC 2.3.1.129]
FrondiHNR_00065: peptidylprolyl isomerase [K03767; EC 5.2.1.8]

The pathway described above: Cationic antimicrobial peptide (CAMP) resistance - Lysinibacter sp. HNR
KEGG pathway lyh01503
Class: Human Diseases > Drug resistance: antimicrobial
